Pathway: Fatty acid elongation - Octopus bimaculoides (California two-spot octopus)
KEGG pathway obi00062
Organism: Octopus bimaculoides (California two-spot octopus) (Eukaryotes > Animals > other Protostomes > Mollusks)
Genes are placed on KEGG's reference pathway by orthology. The organism may not use every step.
Class: Metabolism > Lipid metabolism

[Fatty acid elongation in mitochondria (module M00085, complete in this genome)]
Step 1: Acyl-CoA + Acetyl-CoA => 3-Oxoacyl-CoA. Acyl-CoA + Acetyl-CoA <=> CoA + 3-Oxoacyl-CoA (R00391, EC 2.3.1.16). Catalysed by acetyl-CoA acyltransferase 2: 106867910; acetyl-CoA acyltransferase: 106883267.
Step 2: 3-Oxoacyl-CoA <=> (3S)-3-Hydroxyacyl-CoA. (3S)-3-Hydroxyacyl-CoA + NAD+ <=> 3-Oxoacyl-CoA + NADH + H+ (R01778, EC 1.1.1.211, 1.1.1.35). Catalysed by 3-hydroxyacyl-CoA dehydrogenase: 106868457; enoyl-CoA hydratase / long-chain 3-hydroxyacyl-CoA dehydrogenase: 106883270.
Step 3: (3S)-3-Hydroxyacyl-CoA <=> trans-2,3-Dehydroacyl-CoA. (3S)-3-Hydroxyacyl-CoA <=> trans-2,3-Dehydroacyl-CoA + H2O (R02685, EC 4.2.1.17). Catalysed by enoyl-CoA hydratase: 106872368; enoyl-CoA hydratase / long-chain 3-hydroxyacyl-CoA dehydrogenase: 106883270.
Step 4: trans-2,3-Dehydroacyl-CoA => Acyl-CoA. Acyl-CoA + NADP+ <=> trans-2,3-Dehydroacyl-CoA + NADPH + H+ (R07162, EC 1.3.1.38). Catalysed by mitochondrial enoyl-[acyl-carrier protein] reductase / trans-2-enoyl-CoA reductase: 106867746.
Step 5: From the substrate of step 1: Butanoyl-CoA + Acetyl-CoA => 3-Oxohexanoyl-CoA. Acetyl-CoA + Butanoyl-CoA <=> CoA + 3-Oxohexanoyl-CoA (R01177, EC 2.3.1.16). Catalysed by acetyl-CoA acyltransferase 2: 106867910; acetyl-CoA acyltransferase: 106883267.
Step 6: 3-Oxohexanoyl-CoA <=> (S)-Hydroxyhexanoyl-CoA. (S)-Hydroxyhexanoyl-CoA + NAD+ <=> 3-Oxohexanoyl-CoA + NADH + H+ (R04748, EC 1.1.1.211, 1.1.1.35). Catalysed by 3-hydroxyacyl-CoA dehydrogenase: 106868457; enoyl-CoA hydratase / long-chain 3-hydroxyacyl-CoA dehydrogenase: 106883270.
Step 7: (S)-Hydroxyhexanoyl-CoA <=> trans-Hex-2-enoyl-CoA. (S)-Hydroxyhexanoyl-CoA <=> trans-Hex-2-enoyl-CoA + H2O (R04749, EC 4.2.1.17). Catalysed by enoyl-CoA hydratase: 106872368; enoyl-CoA hydratase / long-chain 3-hydroxyacyl-CoA dehydrogenase: 106883270.
Step 8: trans-Hex-2-enoyl-CoA => Hexanoyl-CoA. trans-Hex-2-enoyl-CoA + NADPH + H+ <=> Hexanoyl-CoA + NADP+ (R06985, EC 1.3.1.38). Catalysed by mitochondrial enoyl-[acyl-carrier protein] reductase / trans-2-enoyl-CoA reductase: 106867746.
Step 9: Hexanoyl-CoA + Acetyl-CoA => 3-Oxooctanoyl-CoA. Hexanoyl-CoA + Acetyl-CoA <=> CoA + 3-Oxooctanoyl-CoA (R04747, EC 2.3.1.16). Catalysed by acetyl-CoA acyltransferase 2: 106867910; acetyl-CoA acyltransferase: 106883267.
Step 10: 3-Oxooctanoyl-CoA <=> (S)-3-Hydroxyoctanoyl-CoA. (S)-3-Hydroxyoctanoyl-CoA + NAD+ <=> 3-Oxooctanoyl-CoA + NADH + H+ (R04745, EC 1.1.1.211, 1.1.1.35). Catalysed by 3-hydroxyacyl-CoA dehydrogenase: 106868457; enoyl-CoA hydratase / long-chain 3-hydroxyacyl-CoA dehydrogenase: 106883270.
Step 11: (S)-3-Hydroxyoctanoyl-CoA <=> trans-Oct-2-enoyl-CoA. (S)-3-Hydroxyoctanoyl-CoA <=> trans-Oct-2-enoyl-CoA + H2O (R04746, EC 4.2.1.17). Catalysed by enoyl-CoA hydratase: 106872368; enoyl-CoA hydratase / long-chain 3-hydroxyacyl-CoA dehydrogenase: 106883270.
Step 12: trans-Oct-2-enoyl-CoA => Octanoyl-CoA. Octanoyl-CoA + NADP+ <=> trans-Oct-2-enoyl-CoA + NADPH + H+ (R03776, EC 1.3.1.38). Catalysed by mitochondrial enoyl-[acyl-carrier protein] reductase / trans-2-enoyl-CoA reductase: 106867746.
Step 13: Octanoyl-CoA + Acetyl-CoA => 3-Oxodecanoyl-CoA. Octanoyl-CoA + Acetyl-CoA <=> CoA + 3-Oxodecanoyl-CoA (R03778, EC 2.3.1.16). Catalysed by acetyl-CoA acyltransferase 2: 106867910; acetyl-CoA acyltransferase: 106883267.
Step 14: 3-Oxodecanoyl-CoA <=> (S)-Hydroxydecanoyl-CoA. (S)-Hydroxydecanoyl-CoA + NAD+ <=> 3-Oxodecanoyl-CoA + NADH + H+ (R04743, EC 1.1.1.211, 1.1.1.35). Catalysed by 3-hydroxyacyl-CoA dehydrogenase: 106868457; enoyl-CoA hydratase / long-chain 3-hydroxyacyl-CoA dehydrogenase: 106883270.
Step 15: (S)-Hydroxydecanoyl-CoA <=> trans-Dec-2-enoyl-CoA. (S)-Hydroxydecanoyl-CoA <=> trans-Dec-2-enoyl-CoA + H2O (R04744, EC 4.2.1.17). Catalysed by enoyl-CoA hydratase: 106872368; enoyl-CoA hydratase / long-chain 3-hydroxyacyl-CoA dehydrogenase: 106883270.
Step 16: trans-Dec-2-enoyl-CoA => Decanoyl-CoA. Decanoyl-CoA + NADP+ <=> trans-Dec-2-enoyl-CoA + NADPH + H+ (R04753, EC 1.3.1.38). Catalysed by mitochondrial enoyl-[acyl-carrier protein] reductase / trans-2-enoyl-CoA reductase: 106867746.
Step 17: Decanoyl-CoA + Acetyl-CoA => 3-Oxododecanoyl-CoA. Decanoyl-CoA + Acetyl-CoA <=> CoA + 3-Oxododecanoyl-CoA (R04742, EC 2.3.1.16). Catalysed by acetyl-CoA acyltransferase 2: 106867910; acetyl-CoA acyltransferase: 106883267.
Step 18: 3-Oxododecanoyl-CoA <=> (S)-3-Hydroxydodecanoyl-CoA. (S)-3-Hydroxydodecanoyl-CoA + NAD+ <=> 3-Oxododecanoyl-CoA + NADH + H+ (R04741, EC 1.1.1.211, 1.1.1.35). Catalysed by 3-hydroxyacyl-CoA dehydrogenase: 106868457; enoyl-CoA hydratase / long-chain 3-hydroxyacyl-CoA dehydrogenase: 106883270.
Step 19: (S)-3-Hydroxydodecanoyl-CoA <=> 2-trans-Dodecenoyl-CoA. (S)-3-Hydroxydodecanoyl-CoA <=> 2-trans-Dodecenoyl-CoA + H2O (R04170, EC 4.2.1.17). Catalysed by enoyl-CoA hydratase: 106872368; enoyl-CoA hydratase / long-chain 3-hydroxyacyl-CoA dehydrogenase: 106883270.
Step 20: 2-trans-Dodecenoyl-CoA => Lauroyl-CoA. Lauroyl-CoA + NADP+ <=> 2-trans-Dodecenoyl-CoA + NADPH + H+ (R03856, EC 1.3.1.38). Catalysed by mitochondrial enoyl-[acyl-carrier protein] reductase / trans-2-enoyl-CoA reductase: 106867746.
Step 21: Lauroyl-CoA + Acetyl-CoA => 3-Oxotetradecanoyl-CoA. Lauroyl-CoA + Acetyl-CoA <=> CoA + 3-Oxotetradecanoyl-CoA (R03858, EC 2.3.1.16). Catalysed by acetyl-CoA acyltransferase 2: 106867910; acetyl-CoA acyltransferase: 106883267.
Step 22: 3-Oxotetradecanoyl-CoA <=> (S)-3-Hydroxytetradecanoyl-CoA. (S)-3-Hydroxytetradecanoyl-CoA + NAD+ <=> 3-Oxotetradecanoyl-CoA + NADH (R04739, EC 1.1.1.211, 1.1.1.35). Catalysed by 3-hydroxyacyl-CoA dehydrogenase: 106868457; enoyl-CoA hydratase / long-chain 3-hydroxyacyl-CoA dehydrogenase: 106883270.
Step 23: (S)-3-Hydroxytetradecanoyl-CoA <=> trans-Tetradec-2-enoyl-CoA. (S)-3-Hydroxytetradecanoyl-CoA <=> trans-Tetradec-2-enoyl-CoA + H2O (R04740, EC 4.2.1.17). Catalysed by enoyl-CoA hydratase: 106872368; enoyl-CoA hydratase / long-chain 3-hydroxyacyl-CoA dehydrogenase: 106883270.
Step 24: trans-Tetradec-2-enoyl-CoA => Tetradecanoyl-CoA. Tetradecanoyl-CoA + NADP+ <=> trans-Tetradec-2-enoyl-CoA + NADPH + H+ (R03989, EC 1.3.1.38). Catalysed by mitochondrial enoyl-[acyl-carrier protein] reductase / trans-2-enoyl-CoA reductase: 106867746.
Step 25: Tetradecanoyl-CoA + Acetyl-CoA => 3-Oxopalmitoyl-CoA. Tetradecanoyl-CoA + Acetyl-CoA <=> CoA + 3-Oxopalmitoyl-CoA (R03991, EC 2.3.1.16). Catalysed by acetyl-CoA acyltransferase 2: 106867910; acetyl-CoA acyltransferase: 106883267.
Step 26: 3-Oxopalmitoyl-CoA <=> (S)-3-Hydroxyhexadecanoyl-CoA. (S)-3-Hydroxyhexadecanoyl-CoA + NAD+ <=> 3-Oxopalmitoyl-CoA + NADH + H+ (R04737, EC 1.1.1.211, 1.1.1.35). Catalysed by 3-hydroxyacyl-CoA dehydrogenase: 106868457; enoyl-CoA hydratase / long-chain 3-hydroxyacyl-CoA dehydrogenase: 106883270.
Step 27: (S)-3-Hydroxyhexadecanoyl-CoA <=> trans-Hexadec-2-enoyl-CoA. (S)-3-Hydroxyhexadecanoyl-CoA <=> trans-Hexadec-2-enoyl-CoA + H2O (R04738, EC 4.2.1.17). Catalysed by enoyl-CoA hydratase: 106872368; enoyl-CoA hydratase / long-chain 3-hydroxyacyl-CoA dehydrogenase: 106883270.
Step 28: trans-Hexadec-2-enoyl-CoA => Palmitoyl-CoA. Palmitoyl-CoA + NADP+ <=> trans-Hexadec-2-enoyl-CoA + NADPH + H+ (R01278, EC 1.3.1.38). Catalysed by mitochondrial enoyl-[acyl-carrier protein] reductase / trans-2-enoyl-CoA reductase: 106867746.

[Further reactions]
Palmitoyl-CoA => Hexadecanoic acid. Palmitoyl-CoA + H2O <=> CoA + Hexadecanoic acid (R01274, EC 3.1.2.2, 3.1.2.22). Catalysed by acyl-coenzyme A thioesterase 1/2/4: 106873586, 106873588; palmitoyl-protein thioesterase: 106871646.
Malonyl-CoA + Very-long-chain acyl-CoA => Very-long-chain 3-oxoacyl-CoA. Very-long-chain acyl-CoA + Malonyl-CoA <=> Very-long-chain 3-oxoacyl-CoA + CO2 + CoA (R10825, EC 2.3.1.199). Catalysed by elongation of very long chain fatty acids protein 6: 106883414; elongation of very long chain fatty acids protein 4: 106879253; elongation of very long chain fatty acids protein 7: 106871573, 106871442.
Very-long-chain 3-oxoacyl-CoA => Very-long-chain (3R)-3-hydroxyacyl-CoA. Very-long-chain (3R)-3-hydroxyacyl-CoA + NADP+ <=> Very-long-chain 3-oxoacyl-CoA + NADPH + H+ (R10826, EC 1.1.1.330). Catalysed by 17beta-estradiol 17-dehydrogenase / very-long-chain 3-oxoacyl-CoA reductase: 106880401.
Very-long-chain (3R)-3-hydroxyacyl-CoA => Very-long-chain trans-2,3-dehydroacyl-CoA. Very-long-chain (3R)-3-hydroxyacyl-CoA <=> Very-long-chain trans-2,3-dehydroacyl-CoA + H2O (R10827, EC 4.2.1.134). Catalysed by very-long-chain (3R)-3-hydroxyacyl-CoA dehydratase: 106881918, 106882568.
Very-long-chain trans-2,3-dehydroacyl-CoA => Long-chain acyl-CoA. Very-long-chain acyl-CoA + NADP+ <=> Very-long-chain trans-2,3-dehydroacyl-CoA + NADPH + H+ (R10828, EC 1.3.1.93). Catalysed by very-long-chain enoyl-CoA reductase: 106878132, 106880101.
Long-chain acyl-CoA => Long-chain fatty acid. Long-chain acyl-CoA + H2O <=> Long-chain fatty acid + CoA (R09450, EC 3.1.2.2). Catalysed by acyl-coenzyme A thioesterase 1/2/4: 106873586, 106873588.

[Modules complete in this genome]
Fatty acid elongation in endoplasmic reticulum (M00415)
Fatty acid elongation in mitochondria (M00085)
